Urate degradation in Zosterops hypoxanthus

Class: Purine metabolism. Proteins placed by automatic annotation (unreviewed entries).

Sub-pathway: (S)-allantoin from urate
Step 1 of 3: factor independent urate hydroxylase (EC 1.7.3.3). Genes: Uox (ZOSHYP_R05978, A0A7L2K7W1)
  urate + O2 + H2O = 5-hydroxyisourate + H2O2 [RHEA:21368]
